MapMan bin: Solute transport > carrier-mediated transport > MFS superfamily > nitrate transporter (NRT2)
Species: Lonicera japonica
Database: MapMan bin assignment (PLAZA 5.0)
Identifier: 24.2.2.10
Parent bin: Solute transport > carrier-mediated transport > MFS superfamily

Genes assigned to this bin (6):
- Lj7A596T39
- Lj1A196T33
- Lj1A195T29
- Lj6A809T53
- Lj1A196T31
- Lj3A1055T51
